Glycolysis / Gluconeogenesis in Lachnospira sp. 2789STDY5834967 / Clostridiales bacterium KLE1615 & 41 12 two minus (metagenomic species pangenome msp_0572)
Subsystem of Gut microbiome atlas model msp_0572, a genome-scale metabolic model of Lachnospira sp. 2789STDY5834967 / Clostridiales bacterium KLE1615 & 41 12 two minus (metagenomic species pangenome msp_0572). It holds 22 reactions.
The model file names no subsystems; reactions are grouped by the subsystem or pathway that their identifiers have in BiGG, VMH, KEGG or MetaCyc, so a group may be only a fragment of its pathway.

reaction | equation | compartment | EC | gene rule | PMID
ATP:oxaloacetate carboxy-lyase (transphosphorylating) | ATP + Oxaloacetate + H+ -> ADP + CO2 + Phosphoenolpyruvate | cytosol | 4.1.1.49 | - | -
ATP:pyruvate O2-phosphotransferase | ADP + Phosphoenolpyruvate -> ATP + Pyruvate | cytosol | 2.7.1.40 | - | -
pyruvate:thiamin diphosphate acetaldehydetransferase | Pyruvate + TPP + H+ -> CO2 + 2-Hydroxyethyl-ThPP | cytosol | 1.2.4.1, 2.2.1.6, 4.1.1.1 | - | -
(S)-Lactate:NAD+ oxidoreductase | NADH + Pyruvate + H+ -> NAD + L-Lactate | cytosol | 1.1.1.27 | - | -
pyruvate:ferredoxin 2-oxidoreductase (CoA-acetylating) | CoA + Pyruvate + 2 Oxidizedferredoxin -> CO2 + Acetyl-CoA + 2 H+ + 2 Reducedferredoxin | cytosol | 1.2.7.1 | - | -
2-Phospho-D-glycerate hydro-lyase | 2-Phospho-D-glycerate <-> H2O + Phosphoenolpyruvate | cytosol | 4.2.1.11 | - | -
Ethanol:NADP+ oxidoreductase | NADP + Ethanol <-> NADPH + H+ + Acetaldehyde | cytosol | 1.1.1.2, 1.1.1.71 | - | -
Ethanol:NAD+ oxidoreductase | NAD + Ethanol <-> NADH + H+ + Acetaldehyde | cytosol | 1.1.1.1, 1.1.1.71 | - | -
alpha-D-Glucose 1-phosphate 1,6-phosphomutase | Glucose-1-phosphate <-> D-glucose-6-phosphate | cytosol | 5.4.2.2, 5.4.2.5 | - | -
alpha-D-Glucose 6-phosphate ketol-isomerase | D-glucose-6-phosphate <-> beta-D-Glucose 6-phosphate | cytosol | 5.1.3.15, 5.3.1.9 | - | -
beta-D-Glucose 6-phosphate ketol-isomerase | beta-D-Glucose 6-phosphate <-> D-fructose-6-phosphate | cytosol | 5.3.1.9 | - | -
D-Glyceraldehyde-3-phosphate ketol-isomerase | Glyceraldehyde3-phosphate <-> Glycerone-phosphate | cytosol | 5.3.1.1 | - | -
D-Glyceraldehyde-3-phosphate:NAD+ oxidoreductase(phosphorylating) | NAD + Phosphate + Glyceraldehyde3-phosphate <-> NADH + 1,3-Bisphospho-D-glycerate | cytosol | 1.2.1.12, 1.2.1.13, 1.2.1.59 | - | -
ATP:3-phospho-D-glycerate 1-phosphotransferase | ADP + 1,3-Bisphospho-D-glycerate -> ATP + H+ + 3-Phosphoglycerate | cytosol | 2.7.2.3 | - | -
2-Phospho-D-glycerate 2,3-phosphomutase | 2-Phospho-D-glycerate <-> 3-Phosphoglycerate | cytosol | 5.4.2.1, 5.4.2.4 | - | -
alpha-D-Glucose 1-epimerase | D-Glucose <-> beta-D-Glucose | cytosol | 5.1.3.3 | - | -
ATP:D-glucose 6-phosphotransferase | ATP + beta-D-Glucose -> ADP + beta-D-Glucose 6-phosphate | cytosol | 2.7.1.1, 2.7.1.2 | - | -
Protein-N(pai)-phosphohistidine:sugar N(pai)-phosphotransferase | D-Glucose + H+ + Protein N-pros-phosphohistidine -> D-glucose-6-phosphate + Protein histidine | cytosol | 2.7.1.69 | - | -
Protein-N(pai)-phosphohistidine:sugar N(pai)-phosphotransferase | H+ + Salicin + Protein N-pros-phosphohistidine -> Salicin-6P + Protein histidine | cytosol | 2.7.1.69 | - | -
Salicin 6-phosphate glucohydrolase | H2O + Salicin-6P -> beta-D-Glucose 6-phosphate + Saligenin | cytosol | 3.2.1.86 | - | -
Protein-N(pai)-phosphohistidine:sugar N(pai)-phosphotransferase | H+ + Ursin + Protein N-pros-phosphohistidine -> Arbutin-6P + Protein histidine | cytosol | 2.7.1.69 | - | -
Arbutin 6-phosphate glucohydrolase | H2O + Arbutin-6P -> Quinol + beta-D-Glucose 6-phosphate | cytosol | 3.2.1.86 | - | -